Tricarboxylic acid cycle in Tepidanaerobacter acetatoxydans Re1

Class: Carbohydrate metabolism. Proteins placed by automatic annotation (unreviewed entries).

Other members. Genes: TEPIRE1_0167 (F4LSA1), TEPIRE1_2446 (F4LSK5), ybhJ (TEPIRE1_2447, F4LSK6)
